Ethanolamine degradation in Pseudothauera nasutitermitis

Class: Amine and polyamine degradation. Proteins placed by automatic annotation (unreviewed entries).

Member: ethanolamine ammonia-lyase (EC 4.3.1.7). Genes: eutB (E6C76_01085, A0A4S4B2Y5), eutC (E6C76_01080, A0A4S4B5D2)
  ethanolamine = acetaldehyde + NH4(+) [RHEA:15313]
